Klebsiella pneumoniae 30660/NJST258_1
=====================================

Carbohydrate-active enzymes of this genome, by CAZy family (locus or protein name [GenBank protein]).
Taxonomy ID: 1420012
Lineage: cellular organisms; Bacteria; Pseudomonadati; Pseudomonadota; Gammaproteobacteria; Enterobacterales; Enterobacteriaceae; Klebsiella; Klebsiella pneumoniae complex; Klebsiella pneumoniae
Glycoside Hydrolases (GH) in 65 proteins; GlycosylTransferases (GT) in 43 proteins; Polysaccharide Lyases (PL) in 1 proteins; Carbohydrate Esterases (CE) in 4 proteins; Carbohydrate-Binding Modules (CBM) in 13 proteins

GH1 (8): KPNJ1_03731 [AHM86137.1]; KPNJ1_00904 [AHM83310.1]; KPNJ1_02508 [AHM84914.1]; KPNJ1_01193 [AHM83599.1]; KPNJ1_00994 [AHM83400.1]; KPNJ1_01782 [AHM84188.1]; KPNJ1_01175 [AHM83581.1]; KPNJ1_01511 [AHM83917.1]
GH2 (1): KPNJ1_05507 [AHM88032.1]
GH3 (2): KPNJ1_03422 [AHM85828.1]; KPNJ1_01790 [AHM84196.1]
GH4 (6): KPNJ1_02804 [AHM85210.1]; KPNJ1_00097 [AHM82503.1]; KPNJ1_00021 [AHM82427.1]; KPNJ1_03191 [AHM85597.1]; KPNJ1_03274 [AHM85680.1]; KPNJ1_04974 [AHM87374.1]
GH5+CBM35 (1): KPNJ1_01174 [AHM83580.1]
GH8 (2): KPNJ1_00244 [AHM82650.1]; KPNJ1_00236 [AHM82642.1]
GH13 (4): KPNJ1_01997 [AHM84403.1]; KPNJ1_04972 [AHM87372.1]; KPNJ1_00186 [AHM82592.1]; KPNJ1_02644 [AHM85050.1]
GH18 (1): KPNJ1_03319 [AHM85725.1]
GH19 (1): KPNJ1_01498 [AHM83904.1]
GH23 (6): KPNJ1_03124 [AHM85530.1]; KPNJ1_02123 [AHM84529.1]; KPNJ1_05142 [AHM87542.1]; KPNJ1_04757 [AHM87159.1]; KPNJ1_00834 [AHM83240.1]; KPNJ1_01397 [AHM83803.1]
GH23+CBM50+CBM50 (1): KPNJ1_04493 [AHM86899.1]
GH24 (4): KPNJ1_04171 [AHM86577.1]; KPNJ1_03671 [AHM86077.1]; KPNJ1_03145 [AHM85551.1]; KPNJ1_01312 [AHM83718.1]
GH31 (2): KPNJ1_03725 [AHM86131.1]; KPNJ1_00095 [AHM82501.1]
GH32 (2): KPNJ1_04096 [AHM86502.1]; KPNJ1_00983 [AHM83389.1]
GH33 (1): KPNJ1_02869 [AHM85275.1]
GH36 (1): KPNJ1_05394 [AHM87782.1]
GH37 (2): KPNJ1_00257 [AHM82663.1]; KPNJ1_02125 [AHM84531.1]
GH42 (1): KPNJ1_04259 [AHM86665.1]
GH43 (1): KPNJ1_04618 [AHM87020.1]
GH43+CBM91 (2): KPNJ1_00745 [AHM83151.1]; KPNJ1_04898 [AHM87298.1]
GH53 (1): KPNJ1_04260 [AHM86666.1]
GH77 (1): KPNJ1_00347 [AHM82753.1]
GH78 (1): KPNJ1_02587 [AHM84993.1]
GH102 (1): KPNJ1_01065 [AHM83471.1]
GH103 (1): KPNJ1_01209 [AHM83615.1]
GH105 (1): KPNJ1_02031 [AHM84437.1]
GH186 (2): KPNJ1_03464 [AHM85870.1]; KPNJ1_02527 [AHM84933.1]
GHnc (4): KPNJ1_00187 [AHM82593.1]; KPNJ1_00785 [AHM83191.1]; KPNJ1_05617 [AHM88142.1]; KPNJ1_03431 [AHM85837.1]
GT2 (12): KPNJ1_01888 [AHM84294.1]; KPNJ1_01884 [AHM84290.1]; KPNJ1_03463 [AHM85869.1]; KPNJ1_00143 [AHM82549.1]; KPNJ1_01858 [AHM84264.1]; KPNJ1_00232 [AHM82638.1]; KPNJ1_01859 [AHM84265.1]; KPNJ1_01886 [AHM84292.1]; KPNJ1_00145 [AHM82551.1]; KPNJ1_00158 [AHM82564.1]; KPNJ1_00242 [AHM82648.1]; KPNJ1_00280 [AHM82686.1]
GT4 (3): KPNJ1_00147 [AHM82553.1]; KPNJ1_00146 [AHM82552.1]; KPNJ1_01885 [AHM84291.1]
GT5 (1): KPNJ1_00335 [AHM82741.1]
GT9 (5): KPNJ1_00154 [AHM82560.1]; KPNJ1_00150 [AHM82556.1]; KPNJ1_00153 [AHM82559.1]; KPNJ1_03343 [AHM85749.1]; KPNJ1_00148 [AHM82554.1]
GT19 (1): KPNJ1_04525 [AHM86927.1]
GT20 (1): KPNJ1_02028 [AHM84434.1]
GT26 (1): KPNJ1_05298 [AHM87690.1]
GT28 (1): KPNJ1_04641 [AHM87043.1]
GT30 (1): KPNJ1_00144 [AHM82550.1]
GT35 (2): KPNJ1_00336 [AHM82742.1]; KPNJ1_00346 [AHM82752.1]
GT51 (4): KPNJ1_04556 [AHM86958.1]; KPNJ1_00368 [AHM82774.1]; KPNJ1_01432 [AHM83838.1]; KPNJ1_00534 [AHM82940.1]
GT56 (1): KPNJ1_05300 [AHM87692.1]
GT73 (1): KPNJ1_00152 [AHM82558.1]
GT83 (1): KPNJ1_00283 [AHM82689.1]
GT111+GT8 (1): KPNJ1_01882 [AHM84288.1]
GT119 (2): KPNJ1_04642 [AHM87044.1]; KPNJ1_03912 [AHM86318.1]
GT120 (1): KPNJ1_05299 [AHM87691.1]
GT121 (1): KPNJ1_00151 [AHM82557.1]
GT122 (1): KPNJ1_01875 [AHM84281.1]
GTnc (1): KPNJ1_01872 [AHM84278.1]
PL22 (1): KPNJ1_00976 [AHM83382.1]
CE4 (1): KPNJ1_02697 [AHM85103.1]
CE8 (1): KPNJ1_03798 [AHM86204.1]
CE9 (1): KPNJ1_03886 [AHM86292.1]
CE11 (1): KPNJ1_04635 [AHM87037.1]
CBM34+GH13 (1): KPNJ1_04355 [AHM86761.1]
CBM41+CBM48+GH13 (1): KPNJ1_04561 [AHM86963.1]
CBM48+GH13 (2): KPNJ1_00332 [AHM82738.1]; KPNJ1_00333 [AHM82739.1]
CBM50 (4): KPNJ1_01138 [AHM83544.1]; KPNJ1_02757 [AHM85163.1]; KPNJ1_02049 [AHM84455.1]; KPNJ1_00918 [AHM83324.1]